A KEGG organism pathway
Organism: Nanchangia anserum (Prokaryotes > Bacteria > Actinomycetota > Nanchangia)
Derived from the reference map by orthology, which does not show that the pathway is active here.

[Reactions]
Daidzin => Daidzein. Daidzin + H2O <=> Daidzein + beta-D-Glucose (R13051, EC 3.2.1.21). Catalysed by beta-glucosidase: H8R18_00540; beta-glucosidase: H8R18_00845.
Genistin => Genistein. Genistin + H2O <=> Genistein + beta-D-Glucose (R13052, EC 3.2.1.21). Catalysed by beta-glucosidase: H8R18_00540; beta-glucosidase: H8R18_00845.
Rutin => Isoquercitrin. Rutin + H2O <=> Isoquercitrin + beta-L-Rhamnose (R13063, EC 3.2.1.40). Catalysed by alpha-L-rhamnosidase: H8R18_00830.
Isoquercitrin => Quercetin. Isoquercitrin + H2O <=> Quercetin + beta-D-Glucose (R13065, EC 3.2.1.21). Catalysed by beta-glucosidase: H8R18_00540; beta-glucosidase: H8R18_00845.
Naringin => Naringenin 7-O-beta-D-glucoside. Naringin + H2O <=> Naringenin 7-O-beta-D-glucoside + beta-L-Rhamnose (R13064, EC 3.2.1.40). Catalysed by alpha-L-rhamnosidase: H8R18_00830.
Naringenin 7-O-beta-D-glucoside => Naringenin. Naringenin 7-O-beta-D-glucoside + H2O <=> Naringenin + beta-D-Glucose (R13081, EC 3.2.1.21). Catalysed by beta-glucosidase: H8R18_00540; beta-glucosidase: H8R18_00845.

Name of this pathway: Degradation of flavonoids - Nanchangia anserum
KEGG pathway wik00946
Class: Metabolism > Biosynthesis of other secondary metabolites
